Organism: Salvia bowleyana
Source: MapMan bin assignment (PLAZA 5.0)

Genes assigned to this bin (2):
- SalBow5G4945
- SalBow6G0720

MapMan bin: Protein biosynthesis > organelle machinery > translation elongation > elongation factor (EF-G)
Identifier: 17.7.4.3
Parent bin: Protein biosynthesis > organelle machinery > translation elongation
